A KEGG organism pathway
Organism: Microbacterium oryzae (Prokaryotes > Bacteria > Actinomycetota > Microbacterium)
Genes are placed on KEGG's reference pathway by orthology. The organism may not use every step.

## Reaction sequence 1
(1) D-Galactose <=> alpha-D-Galactose (R10619, EC 5.1.3.3). Catalysed by aldose 1-epimerase: D7D94_08190, D7D94_09455.
(2) alpha-D-Galactose => alpha-D-Galactose 1-phosphate. ATP + alpha-D-Galactose <=> ADP + alpha-D-Galactose 1-phosphate (R01092, EC 2.7.1.6). Catalysed by galactokinase: galK (D7D94_10440).
(3) alpha-D-Galactose 1-phosphate + UDP-glucose <=> UDP-alpha-D-galactose + D-Glucose 1-phosphate. UDP-glucose + alpha-D-Galactose 1-phosphate <=> D-Glucose 1-phosphate + UDP-alpha-D-galactose (R00955, EC 2.7.7.12). Catalysed by UDPglucose--hexose-1-phosphate uridylyltransferase: galT (D7D94_10445).
(4) UDP-alpha-D-galactose <=> UDP-glucose. UDP-glucose <=> UDP-alpha-D-galactose (R00291, EC 5.1.3.2). Catalysed by UDP-glucose 4-epimerase: galE (D7D94_13995).

## Further reactions
* UDP-alpha-D-galactose <=> UDP-alpha-D-galactofuranose (R00505, EC 5.4.99.9). Catalysed by UDP-galactopyranose mutase: glf (D7D94_00325).
* D-Tagatose 6-phosphate <=> D-Tagatose 1,6-bisphosphate. D-Tagatose 6-phosphate + ATP <=> D-Tagatose 1,6-bisphosphate + ADP (R03236, EC 2.7.1.11). Catalysed by ATP-dependent phosphofructokinase / diphosphate-dependent phosphofructokinase: D7D94_06405.
* D-Galactose <=> D-Tagatose (R13545, EC 5.3.1.4). Catalysed by L-arabinose isomerase: D7D94_10785.
* alpha-D-Glucose <=> alpha-D-Glucose 6-phosphate. ATP + alpha-D-Glucose <=> ADP + alpha-D-Glucose 6-phosphate (R01786, EC 2.7.1.2). Catalysed by glucokinase: D7D94_10265.
* Galactan => D-Galactose. Galactan + H2O <=> D-Galactose + Galactan (R01105, EC 3.2.1.23). Catalysed by beta-galactosidase: D7D94_00645, D7D94_00780, D7D94_10465.
* alpha-D-Galactosyl-(1->3)-1D-myo-inositol <=> D-Galactose + myo-Inositol. alpha-D-Galactosyl-(1->3)-1D-myo-inositol + H2O <=> myo-Inositol + D-Galactose (R01194, EC 3.2.1.22). Catalysed by alpha-galactosidase: D7D94_08520.
* Raffinose => Sucrose. Raffinose + H2O <=> D-Galactose + Sucrose (R01103, EC 3.2.1.22). Catalysed by alpha-galactosidase: D7D94_08520.
* Sucrose => D-Glucose + D-Fructose. Sucrose + H2O <=> D-Fructose + D-Glucose (R00801, EC 3.2.1.10, 3.2.1.20, 3.2.1.26). Catalysed by oligo-1,6-glucosidase: D7D94_03250; alpha-glucosidase: D7D94_09670, D7D94_09675, D7D94_12850; beta-fructofuranosidase: D7D94_12225.
* Raffinose => Melibiose. Raffinose + H2O <=> Melibiose + D-Fructose (R02410, EC 3.2.1.26). Catalysed by beta-fructofuranosidase: D7D94_12225.
* Melibiose => D-Galactose + D-Glucose. Melibiose + H2O <=> D-Galactose + D-Glucose (R01101, EC 3.2.1.22). Catalysed by alpha-galactosidase: D7D94_08520.
* Stachyose => D-Galactose + Raffinose. Stachyose + H2O <=> Raffinose + D-Galactose (R03634, EC 3.2.1.22). Catalysed by alpha-galactosidase: D7D94_08520.
* Stachyose => D-Gal alpha 1->6D-Gal alpha 1->6D-Glucose. Stachyose + H2O <=> D-Gal alpha 1->6D-Gal alpha 1->6D-Glucose + D-Fructose (R03635, EC 3.2.1.26). Catalysed by beta-fructofuranosidase: D7D94_12225.
* D-Gal alpha 1->6D-Gal alpha 1->6D-Glucose => Melibiose + D-Galactose. D-Gal alpha 1->6D-Gal alpha 1->6D-Glucose + H2O <=> D-Galactose + Melibiose (R05549, EC 3.2.1.22). Catalysed by alpha-galactosidase: D7D94_08520.
* D-Glucose 1-phosphate <=> UDP-glucose. UTP + D-Glucose 1-phosphate <=> Diphosphate + UDP-glucose (R00289, EC 2.7.7.9). Catalysed by UTP--glucose-1-phosphate uridylyltransferase: galU (D7D94_13625).
* D-Glucose 1-phosphate <=> alpha-D-Glucose 6-phosphate (R00959, EC 5.4.2.2). Catalysed by phosphoglucomutase: D7D94_08680.
* 3-beta-D-Galactosyl-sn-glycerol <=> Glycerol + D-Galactose. 3-beta-D-Galactosyl-sn-glycerol + H2O <=> D-Galactose + Glycerol (R01104, EC 3.2.1.22). Catalysed by alpha-galactosidase: D7D94_08520.
* Epimelibiose <=> D-Mannose + D-Galactose. Epimelibiose + H2O <=> D-Mannose + D-Galactose (R01329, EC 3.2.1.22). Catalysed by alpha-galactosidase: D7D94_08520.
* Melibiitol <=> D-Sorbitol + D-Galactose. Melibiitol + H2O <=> D-Sorbitol + D-Galactose (R02926, EC 3.2.1.22). Catalysed by alpha-galactosidase: D7D94_08520.

This pathway is Galactose metabolism - Microbacterium oryzae.
KEGG pathway moj00052
Class: Metabolism > Carbohydrate metabolism

## Modules complete in this genome
* Galactose degradation, Leloir pathway, galactose => alpha-D-glucose-1P (M00632)
* UDP-Gal biosynthesis, Gal => UDP-Gal (M00554)
* UDP-Galf biosynthesis, UDP-Glc => UDP-Galf (M01004)
